RNA biosynthesis > RNA polymerase II-dependent transcription > transcription co-activation > MEDIATOR complex > middle module > component MED7
Davidia involucrata, MapMan bin assignment (PLAZA 5.0)

Identifier: 15.3.4.4.2.2
Parent bin: RNA biosynthesis > RNA polymerase II-dependent transcription > transcription co-activation > MEDIATOR complex > middle module

Genes assigned to this bin (2):
- Dinv24030
- Dinv25025
